A KEGG organism pathway
Organism: Amycolatopsis thermalba (Prokaryotes > Bacteria > Actinomycetota > Amycolatopsis)
The steps and any description are KEGG's general ones. This genome's genes are matched to them by orthology.
Only part of this genome's gene assignments is listed here.

Reactions:
3-Oxo-OPC8-CoA => OPC6-CoA. OPC6-CoA + Acetyl-CoA <=> CoA + 3-Oxo-OPC8-CoA (R07891, EC 2.3.1.16). Catalysed by acetyl-CoA acyltransferase: L1857_22650, L1857_24980.
3-Oxo-OPC6-CoA => OPC4-CoA. OPC4-CoA + Acetyl-CoA <=> CoA + 3-Oxo-OPC6-CoA (R07895, EC 2.3.1.16). Catalysed by acetyl-CoA acyltransferase: L1857_22650, L1857_24980.
3-Oxo-OPC4-CoA => (+)-7-Isojasmonic acid CoA. (+)-7-Isojasmonic acid CoA + Acetyl-CoA <=> CoA + 3-Oxo-OPC4-CoA (R07899, EC 2.3.1.16). Catalysed by acetyl-CoA acyltransferase: L1857_22650, L1857_24980.

This pathway is alpha-Linolenic acid metabolism - Amycolatopsis thermalba.
KEGG pathway athm00592
Class: Metabolism > Lipid metabolism
